One subsystem of EMBL GEMs Streptomyces fulvoviolaceus NRRL B 2870, a genome-scale metabolic model of Streptomyces fulvoviolaceus NRRL B 2870: 21 reactions and 18 genes.
The model file names no subsystems; reactions are grouped by the subsystem or pathway that their identifiers have in BiGG, VMH, KEGG or MetaCyc, so a group may be only a fragment of its pathway.

- Acetyl-CoA + L-Homoserine <-> CoA + O Acetyl L homoserine in the cytosol. Homoserine O trans acetylase (EC 2.3.1.31), encoded by WP_078655674.1.
- Hydrogen sulfide + O Acetyl L homoserine -> Acetate + H+ + L-Homocysteine in the cytosol. O acetylhomoserine  thiol  lyase (EC 2.5.1.49), encoded by WP_030608993.1.
- S-Adenosyl-L-homocysteine + H2O <-> Adenosine + L-Homocysteine in the cytosol. Adenosylhomocysteinase (EC 3.3.1.1), encoded by WP_030603770.1.
- L-Homocysteine + L-Serine -> L-Cystathionine + H2O in the cytosol. Cystathionine beta synthase (EC 4.2.1.22), encoded by WP_030602791.1 or WP_030603485.1 or WP_063757860.1.
- L-Cystathionine + H2O -> 2-Oxobutanoate + L-Cysteine + Ammonium in the cytosol. Cystathionine g lyase (EC 4.4.1.1), encoded by WP_030608993.1.
- L-Cysteine + O Acetyl L homoserine -> Acetate + L-Cystathionine + H+ in the cytosol. Metb1 (EC 2.5.1.48), encoded by WP_030608993.1.
- L-Cystathionine + H2O -> L-Homocysteine + Ammonium + Pyruvate in the cytosol. Cystathionine b-lyase (EC 4.4.1.8), encoded by WP_030605195.1 or WP_078655675.1.
- S-Adenosyl-L-methionine + L-Homocysteine -> S-Adenosyl-L-homocysteine + H+ + L-Methionine in the cytosol. Homocysteine S-methyltransferase (EC 2.1.1.10), encoded by WP_030602675.1 or WP_043457156.1.
- S-Adenosyl-L-homocysteine + H2O -> Adenine + S-Ribosyl-L-homocysteine in the cytosol. S-adenosylhomocysteine nucleosidase (EC 3.2.2.9), encoded by WP_043456941.1.
- S-Adenosyl-L-methionine + Cytosine <-> S-Adenosyl-L-homocysteine + H+ + 5-Methylcytosine in the cytosol. Cytosine 5 methyltransferase (EC 2.1.1.37), no gene assigned.
- ATP + H2O + L-Methionine -> S-Adenosyl-L-methionine + Phosphate + Diphosphate in the cytosol. Methionine adenosyltransferase (EC 2.5.1.6), encoded by WP_030607094.1.
- H2O + L-Methionine -> 2-Oxobutanoate + Ammonium + Methanethiol in the cytosol. Methionine g lyase (EC 4.4.1.11), encoded by WP_030608993.1.
- Hydrogen peroxide + L-Methionine -> H2O + L-Methionine Sulfoxide in the cytosol. Methionine oxidation (spontaneous), spontaneous (no gene).
- L-Methionine Sulfoxide + Reduced thioredoxin -> H2O + L-Methionine + Oxidized thioredoxin in the cytosol. L-methionine-S-oxide reductase (EC 1.8.4.14), encoded by WP_030595186.1 or (WP_030595175.1 and WP_030608088.1) or (WP_030595175.1 and WP_030619491.1).
- Hydrogen peroxide + L-Methionine -> H2O + L-methionine-R-sulfoxide in the cytosol. Methionine oxidation 2 (spontaneous), spontaneous (no gene).
- L-methionine-R-sulfoxide + Reduced thioredoxin -> H2O + L-Methionine + Oxidized thioredoxin in the cytosol. L-methionine-R-sulfoxide reductase (EC 1.8.4.14), encoded by WP_030605728.1.
- 5-Methyltetrahydrofolate + L-Homocysteine -> H+ + L-Methionine + 5,6,7,8-Tetrahydrofolate in the cytosol. Methionine synthase (EC 2.1.1.13), encoded by WP_030606436.1.
- L-Cysteine + O-Succinyl-L-homoserine -> L-Cystathionine + H+ + Succinate in the cytosol. O-succinylhomoserine lyase (L-cysteine) (EC 2.5.1.48), encoded by WP_030608993.1.
- L-Homoserine + Succinyl-CoA -> CoA + O-Succinyl-L-homoserine in the cytosol. Homoserine O-succinyltransferase (EC 2.3.1.46), no gene assigned.
- Hydrogen sulfide + O-Succinyl-L-homoserine -> H+ + L-Homocysteine + Succinate in the cytosol. O-succinylhomoserine lyase (H2S) (EC 2.5.1.48), encoded by WP_030608993.1.
- H2O + O-Succinyl-L-homoserine -> 2-Oxobutanoate + H+ + Ammonium + Succinate in the cytosol. O succinylhomoserine lyase  elimination   reversible (EC 4.2.99.9), encoded by WP_030608993.1.

Genes: WP_030603770.1, WP_043456941.1, WP_030608993.1, WP_030605195.1, WP_078655675.1, WP_030602791.1, WP_030603485.1, WP_063757860.1, WP_030602675.1, WP_043457156.1, WP_078655674.1, WP_030607094.1, WP_030606436.1, WP_030595186.1, WP_030595175.1, WP_030608088.1, WP_030619491.1, WP_030605728.1

Subsystem: Methionine Metabolism